IMP biosynthesis via de novo pathway in Aerococcus tenax

Class: Purine metabolism. Proteins placed by automatic annotation (unreviewed entries).

Sub-pathway: IMP from 5-formamido-1-(5-phospho-D-ribosyl)imidazole-4-carboxamide
Step 1 of 1: IMP cyclohydrolase (EC 3.5.4.10); phosphoribosylaminoimidazolecarboxamide formyltransferase (EC 2.1.2.3). Genes: purH (F6I34_07200, A0A329PBN8)
  IMP + H2O = 5-formamido-1-(5-phospho-D-ribosyl)imidazole-4-carboxamide [RHEA:18445]
  (6R)-10-formyltetrahydrofolate + 5-amino-1-(5-phospho-beta-D-ribosyl)imidazole-4-carboxamide = 5-formamido-1-(5-phospho-D-ribosyl)imidazole-4-carboxamide + (6S)-5,6,7,8-tetrahydrofolate [RHEA:22192]

Sub-pathway: N(1)-(5-phospho-D-ribosyl)glycinamide from 5-phospho-alpha-D-ribose 1-diphosphate
Step 1 of 2: amidophosphoribosyltransferase (EC 2.4.2.14). Genes: purF (F6I34_07215, A0A329PC35)
  5-phospho-beta-D-ribosylamine + L-glutamate + diphosphate = 5-phospho-alpha-D-ribose 1-diphosphate + L-glutamine + H2O [RHEA:14905]
Step 2 of 2: phosphoribosylamine--glycine ligase (EC 6.3.4.13). Genes: purD (F6I34_07195, A0A329PC24)
  5-phospho-beta-D-ribosylamine + glycine + ATP = N(1)-(5-phospho-beta-D-ribosyl)glycinamide + ADP + phosphate + H(+) [RHEA:17453]

Sub-pathway: N(2)-formyl-N(1)-(5-phospho-D-ribosyl)glycinamide from N(1)-(5-phospho-D-ribosyl)glycinamide (10-formyl THF route)
Step 1 of 1: phosphoribosylglycinamide formyltransferase 1 (EC 2.1.2.2). Genes: purN (F6I34_07205, A0A329NP32)
  N(1)-(5-phospho-beta-D-ribosyl)glycinamide + (6R)-10-formyltetrahydrofolate = N(2)-formyl-N(1)-(5-phospho-beta-D-ribosyl)glycinamide + (6S)-5,6,7,8-tetrahydrofolate + H(+) [RHEA:15053]

Sub-pathway: 5-amino-1-(5-phospho-D-ribosyl)imidazole from N(2)-formyl-N(1)-(5-phospho-D-ribosyl)glycinamide
Step 1 of 2: phosphoribosylformylglycinamidine synthase (EC 6.3.5.3). Genes: purL (F6I34_07220, A0A329NW57), purS (F6I34_07230, A0A329PIG0)
  N(2)-formyl-N(1)-(5-phospho-beta-D-ribosyl)glycinamide + L-glutamine + ATP + H2O = 2-formamido-N(1)-(5-O-phospho-beta-D-ribosyl)acetamidine + L-glutamate + ADP + phosphate + H(+) [RHEA:17129]
Step 1 of 2: phosphoribosylformylglycinamidine synthase (EC 6.3.5.3); glutaminase (EC 3.5.1.2). Genes: purQ (F6I34_07225, A0A329NQA8)
  N(2)-formyl-N(1)-(5-phospho-beta-D-ribosyl)glycinamide + L-glutamine + ATP + H2O = 2-formamido-N(1)-(5-O-phospho-beta-D-ribosyl)acetamidine + L-glutamate + ADP + phosphate + H(+) [RHEA:17129]
  L-glutamine + H2O = L-glutamate + NH4(+) [RHEA:15889]
Step 2 of 2: phosphoribosylformylglycinamidine cyclo-ligase (EC 6.3.3.1). Genes: purM (F6I34_07210, A0A329NTS2)
  2-formamido-N(1)-(5-O-phospho-beta-D-ribosyl)acetamidine + ATP = 5-amino-1-(5-phospho-beta-D-ribosyl)imidazole + ADP + phosphate + H(+) [RHEA:23032]

Sub-pathway: 5-amino-1-(5-phospho-D-ribosyl)imidazole-4-carboxylate from 5-amino-1-(5-phospho-D-ribosyl)imidazole (N5-CAIR route)
Step 1 of 2: 5-(carboxyamino)imidazole ribonucleotide synthase (EC 6.3.4.18). Genes: purK (F6I34_07240, A0A329PKQ2)
  5-amino-1-(5-phospho-beta-D-ribosyl)imidazole + hydrogencarbonate + ATP = 5-carboxyamino-1-(5-phospho-D-ribosyl)imidazole + ADP + phosphate + 2 H(+) [RHEA:19317]
Step 2 of 2: 5-(carboxyamino)imidazole ribonucleotide mutase (EC 5.4.99.18). Genes: purE (F6I34_07245, A0A329PEU2)
  5-carboxyamino-1-(5-phospho-D-ribosyl)imidazole + H(+) = 5-amino-1-(5-phospho-D-ribosyl)imidazole-4-carboxylate [RHEA:13193]

Sub-pathway: 5-amino-1-(5-phospho-D-ribosyl)imidazole-4-carboxamide from 5-amino-1-(5-phospho-D-ribosyl)imidazole-4-carboxylate
Step 1 of 2: phosphoribosylaminoimidazolesuccinocarboxamide synthase (EC 6.3.2.6). Genes: purC (F6I34_07235, A0A329NPX4)
  5-amino-1-(5-phospho-D-ribosyl)imidazole-4-carboxylate + L-aspartate + ATP = (2S)-2-[5-amino-1-(5-phospho-beta-D-ribosyl)imidazole-4-carboxamido]succinate + ADP + phosphate + 2 H(+) [RHEA:22628]
Step 2 of 2: adenylosuccinate lyase (EC 4.3.2.2). Genes: purB (F6I34_07190, A0A5N1BG45)
  N(6)-(1,2-dicarboxyethyl)-AMP = fumarate + AMP [RHEA:16853]
  (2S)-2-[5-amino-1-(5-phospho-beta-D-ribosyl)imidazole-4-carboxamido]succinate = 5-amino-1-(5-phospho-beta-D-ribosyl)imidazole-4-carboxamide + fumarate [RHEA:23920]
Step 2 of 2: adenylosuccinate lyase (EC 4.3.2.2). Genes: purB (F6I34_05965, A0A5N1BI60)
  (2S)-2-[5-amino-1-(5-phospho-beta-D-ribosyl)imidazole-4-carboxamido]succinate = 5-amino-1-(5-phospho-beta-D-ribosyl)imidazole-4-carboxamide + fumarate [RHEA:23920]
  N(6)-(1,2-dicarboxyethyl)-AMP = fumarate + AMP [RHEA:16853]
